L-serine biosynthesis in Bradyrhizobium rifense

Class: Amino-acid biosynthesis. Proteins placed by automatic annotation (unreviewed entries).

Sub-pathway: L-serine from 3-phospho-D-glycerate
Step 1 of 3: phosphoglycerate dehydrogenase (EC 1.1.1.95); 2-oxoglutarate reductase (EC 1.1.1.399). Genes: FXB40_29535 (A0A5D3KE05)
  (2R)-3-phosphoglycerate + NAD(+) = 3-phosphooxypyruvate + NADH + H(+) [RHEA:12641]
  (R)-2-hydroxyglutarate + NAD(+) = 2-oxoglutarate + NADH + H(+) [RHEA:49612]
Step 2 of 3: phosphoserine transaminase (EC 2.6.1.52). Genes: FXB40_29530 (A0A5D3K7F1)
  O-phospho-L-serine + 2-oxoglutarate = 3-phosphooxypyruvate + L-glutamate [RHEA:14329]
Step 3 of 3: phosphoserine phosphatase (EC 3.1.3.3). Genes: serB (FXB40_44140, A0A5D3K9Z3)
  O-phospho-D-serine + H2O = D-serine + phosphate [RHEA:24873]
  O-phospho-L-serine + H2O = L-serine + phosphate [RHEA:21208]
